EMBL GEMs Sphingobium yanoikuyae ATCC 51230: Glycine, serine, alanine, and threonine metabolism
Organism: Sphingobium yanoikuyae ATCC 51230
3 reactions and 4 genes.
The model file names no subsystems; reactions are grouped by the subsystem or pathway that their identifiers have in BiGG, VMH, KEGG or MetaCyc, so a group may be only a fragment of its pathway.

reaction | equation | compartment | EC | gene rule | PMID
HSDx | L-Homoserine + NAD+ <=> L-Aspartate 4-semialdehyde + H+ + NADH | cytosol | 1.1.1.3 | WP_004209986.1 | -
L-allo-Threonine Aldolase | L-Allo-threonine => Acetaldehyde + Glycine | cytosol | 4.1.2.5 | WP_004207922.1 or WP_004211988.1 | -
Threonine aldolase | L-Threonine => Acetaldehyde + Glycine | cytosol | 4.1.2.5 | WP_004207922.1 or WP_004209405.1 or WP_004211988.1 | -